A KEGG organism pathway
Organism: Prunus avium (sweet cherry) (Eukaryotes > Plants > Eudicots > Rose family)
The steps and any description are KEGG's general ones. This genome's genes are matched to them by orthology.

Genes
ABCA1 (110756154): ABC transporter [K05643]
ABCB28 (110767658): ABC transporter [K05657]
110750997: putative ABC transporter
110755712: ABC transporter
ABCB20 (110756590): ABC transporter
110757934: ABC transporter
110760511: putative multidrug resistance protein [K05658; EC 7.6.2.2]
ABCB19 (110760902): ABC transporter
110763487: ABC transporter
110763494: ABC transporter
110763502: ABC transporter
110763512: ABC transporter
110763521: ABC transporter
110763528: ABC transporter
110763805: ABC transporter
110764817: ABC transporter
110765081: ABC transporter
ABCB1 (110766389): ABC transporter
ABCB9 (110766621): ABC transporter
110769075: ABC transporter
110771261: ABC transporter
ABCB2 (110772417): ABC transporter
110774105: putative multidrug resistance protein [K05658; EC 7.6.2.2]
ABCB25 (110750832): LOW QUALITY PROTEIN: ABC transporter [K05662]
ABCC13 (110763388): ABC transporter [K05674]

The pathway described above: ABC transporters - Prunus avium (sweet cherry)
KEGG pathway pavi02010
Class: Environmental Information Processing > Membrane transport
